Organism: Calamus simplicifolius
Source: MapMan bin assignment (PLAZA 5.0)

Genes assigned to this bin (1):
- CALSI_Maker00030366

MapMan bin: Cell cycle organisation > cytokinesis > cell-plate formation > alpha-AURORA kinase activator (TPXL2/3)
Identifier: 13.4.2.2
Parent bin: Cell cycle organisation > cytokinesis > cell-plate formation
